A KEGG organism pathway
Organism: Sanguibacter sp. HDW7 (Prokaryotes > Bacteria > Actinomycetota > Sanguibacter)
Genes are placed on KEGG's reference pathway by orthology. The organism may not use every step.

Genes
- G7063_10500: undecaprenyl/decaprenyl-phosphate alpha-N-acetylglucosaminyl 1-phosphate transferase [K02851; EC 2.7.8.33, 2.7.8.35]

The pathway described above: O-Antigen repeat unit biosynthesis - Sanguibacter sp. HDW7
KEGG pathway sanw00542
Class: Metabolism > Glycan biosynthesis and metabolism
